One subsystem of EMBL GEMs Micromonospora lupini str Lupac 08, a genome-scale metabolic model of Micromonospora lupini str Lupac 08: 4 reactions and 5 genes.
The model file names no subsystems; reactions are grouped by the subsystem or pathway that their identifiers have in BiGG, VMH, KEGG or MetaCyc, so a group may be only a fragment of its pathway.

1. 2-oxoglutarate synthase (rev), EC 1.2.7.3
   2-Oxoglutarate + Coenzyme A + H+ + Oxidized ferredoxin → CO2 + Succinyl-CoA + Reduced ferredoxin  (cytosol)

2. Pyruvate carboxylase, EC 6.4.1.1
   ATP + Bicarbonate + Pyruvate → ADP + H+ + Oxaloacetate + Phosphate  (cytosol)
   Genes: WP_039906830.1 or (WP_007460645.1 and WP_039906830.1)

3. Pyruvate dehydrogenase (dihydrolipoamide dehydrogenase) reversible, EC 1.8.1.4
   Nicotinamide adenine dinucleotide + Dihydrolipoamide → H+ + Nicotinamide adenine dinucleotide - reduced + Lipoamide  (cytosol)
   Genes: WP_039906652.1 or (WP_007455527.1 and WP_007458904.1)

4. Oxoglutarate dehydrogenase (lipoamide), EC 1.2.4.2
   2-Oxoglutarate + H+ + Lipoamide ⇌ CO2 + S Succinyldihydrolipoamide  (cytosol)

Subsystem: TCA cycle